L-lysine biosynthesis via DAP pathway in Glycocaulis alkaliphilus

Class: Amino-acid biosynthesis. Proteins placed by automatic annotation (unreviewed entries).

Sub-pathway: (S)-tetrahydrodipicolinate from L-aspartate
Step 1 of 4: aspartate kinase (EC 2.7.2.4). Genes: X907_2428 (A0A3T0ECC5)
  L-aspartate + ATP = 4-phospho-L-aspartate + ADP [RHEA:23776]
Step 2 of 4: aspartate-semialdehyde dehydrogenase (EC 1.2.1.11). Genes: asd (X907_0025, A0A3T0E5S7)
  L-aspartate 4-semialdehyde + phosphate + NADP(+) = 4-phospho-L-aspartate + NADPH + H(+) [RHEA:24284]
Step 3 of 4: 4-hydroxy-tetrahydrodipicolinate synthase (EC 4.3.3.7). Genes: dapA (X907_1703, A0A3T0EAB2)
  L-aspartate 4-semialdehyde + pyruvate = (2S,4S)-4-hydroxy-2,3,4,5-tetrahydrodipicolinate + H2O + H(+) [RHEA:34171]
Step 4 of 4: 4-hydroxy-tetrahydrodipicolinate reductase (EC 1.17.1.8). Genes: dapB (X907_0142, A0A3T0E5W3)
  (S)-2,3,4,5-tetrahydrodipicolinate + NAD(+) + H2O = (2S,4S)-4-hydroxy-2,3,4,5-tetrahydrodipicolinate + NADH + H(+) [RHEA:35323]
  (S)-2,3,4,5-tetrahydrodipicolinate + NADP(+) + H2O = (2S,4S)-4-hydroxy-2,3,4,5-tetrahydrodipicolinate + NADPH + H(+) [RHEA:35331]

Sub-pathway: LL-2,6-diaminopimelate from (S)-tetrahydrodipicolinate (succinylase route)
Step 1 of 3: 2,3,4,5-tetrahydropyridine-2,6-dicarboxylate N-succinyltransferase (EC 2.3.1.117). Genes: dapD (X907_2476, A0A3T0ECG8)
  (S)-2,3,4,5-tetrahydrodipicolinate + succinyl-CoA + H2O = (S)-2-succinylamino-6-oxoheptanedioate + CoA [RHEA:17325]
Step 3 of 3: succinyl-diaminopimelate desuccinylase (EC 3.5.1.18). Genes: dapE (X907_1046, A0A3T0E856)
  N-succinyl-(2S,6S)-2,6-diaminopimelate + H2O = (2S,6S)-2,6-diaminopimelate + succinate [RHEA:22608]

Sub-pathway: DL-2,6-diaminopimelate from LL-2,6-diaminopimelate
Step 1 of 1: diaminopimelate epimerase (EC 5.1.1.7). Genes: dapF (X907_0006, A0A3T0E5S4)
  (2S,6S)-2,6-diaminopimelate = meso-2,6-diaminopimelate [RHEA:15393]

Not placed at a step:
Other members. Genes: X907_0694 (A0A3T0E7F3)
